Photosynthesis > photorespiration > glycine decarboxylase complex
Magnolia biondii, MapMan bin assignment (PLAZA 5.0)

Identifier: 1.3.4
Parent bin: Photosynthesis > photorespiration
Child terms with annotated genes: Photosynthesis > photorespiration > glycine decarboxylase complex > glycine dehydrogenase component P-protein (2); Photosynthesis > photorespiration > glycine decarboxylase complex > aminomethyltransferase component T-protein (1); Photosynthesis > photorespiration > glycine decarboxylase complex > dihydrolipoyl dehydrogenase component L-protein (2); Photosynthesis > photorespiration > glycine decarboxylase complex > lipoamide-containing component H-protein (2)

Photosynthesis > photorespiration > glycine decarboxylase complex > glycine dehydrogenase component P-protein (2):
- MBI01_g09957_MAGBIO
- MBI04_g34129_MAGBIO

Photosynthesis > photorespiration > glycine decarboxylase complex > aminomethyltransferase component T-protein (1):
- MBI02_g15378_MAGBIO

Photosynthesis > photorespiration > glycine decarboxylase complex > dihydrolipoyl dehydrogenase component L-protein (2):
- MBI19_g32705_MAGBIO
- MBI18_g36462_MAGBIO

Photosynthesis > photorespiration > glycine decarboxylase complex > lipoamide-containing component H-protein (2):
- MBI18_g11482_MAGBIO
- MBI04_g22958_MAGBIO
